Organism: Sula dactylatra. Proteins placed by automatic annotation (unreviewed entries).

Other members. Genes: Pigf (SULDAC_R01113, A0A851A159), Pigc (SULDAC_R13368, A0A851A1E1), Pigh (SULDAC_R03285, A0A851A2W5), Pigs (SULDAC_R02972, A0A851A654), Pigp (SULDAC_R01066, A0A851A9C8), Pigx (SULDAC_R00045, A0A851AAN8), Pigu (SULDAC_R09131, A0A851ABD7), Pigl (SULDAC_R01791, A0A851AIG4), Piga (SULDAC_R03141, A0A851AL97), Pign (SULDAC_R00957, A0A851APM6), Pigw (SULDAC_R06180, A0A851ASL2)

Pathway: glycosylphosphatidylinositol-anchor biosynthesis (glycolipid biosynthesis) in Sula dactylatra.
